One subsystem of EMBL GEMs Formivibrio citricus DSM 6150, a genome-scale metabolic model of Formivibrio citricus DSM 6150: 16 reactions and 14 genes.
The model file names no subsystems; reactions are grouped by the subsystem or pathway that their identifiers have in BiGG, VMH, KEGG or MetaCyc, so a group may be only a fragment of its pathway.

1. Cystathionine b-lyase, EC 4.4.1.8
   L-Cystathionine + H2O → L-Homocysteine + Ammonium + Pyruvate  (cytosol)
   Genes: WP_091196771.1

2. Adenosylhomocysteinase, EC 3.3.1.1
   S-Adenosyl-L-homocysteine + H2O ⇌ Adenosine + L-Homocysteine  (cytosol)
   Genes: WP_091196799.1

3. Homocysteine S-methyltransferase, EC 2.1.1.10
   S-Adenosyl-L-methionine + L-Homocysteine → S-Adenosyl-L-homocysteine + H+ + L-Methionine  (cytosol)
   Genes: WP_091189930.1

4. S-adenosylhomocysteine nucleosidase, EC 3.2.2.9
   S-Adenosyl-L-homocysteine + H2O → Adenine + S-Ribosyl-L-homocysteine  (cytosol)
   Genes: WP_091197894.1

5. Cytosine 5 methyltransferase, EC 2.1.1.37
   S-Adenosyl-L-methionine + Cytosine ⇌ S-Adenosyl-L-homocysteine + H+ + 5-Methylcytosine  (cytosol)

6. Methionine adenosyltransferase, EC 2.5.1.6
   ATP + H2O + L-Methionine → S-Adenosyl-L-methionine + Phosphate + Diphosphate  (cytosol)
   Genes: WP_091196817.1

7. Methionine g lyase, EC 4.4.1.11
   H2O + L-Methionine → 2-Oxobutanoate + Ammonium + Methanethiol  (cytosol)
   Genes: WP_091189811.1

8. Methionine oxidation (spontaneous)
   Hydrogen peroxide + L-Methionine → H2O + L-Methionine Sulfoxide  (cytosol)
   Genes: none (spontaneous)

9. L-methionine-S-oxide reductase, EC 1.8.4.14
   L-Methionine Sulfoxide + Reduced thioredoxin → H2O + L-Methionine + Oxidized thioredoxin  (cytosol)
   Genes: WP_091192695.1 or (WP_091192695.1 and WP_091194624.1)

10. Methionine oxidation 2 (spontaneous)
   Hydrogen peroxide + L-Methionine → H2O + L-methionine-R-sulfoxide  (cytosol)
   Genes: none (spontaneous)

11. L-methionine-R-sulfoxide reductase, EC 1.8.4.14
   L-methionine-R-sulfoxide + Reduced thioredoxin → H2O + L-Methionine + Oxidized thioredoxin  (cytosol)
   Genes: WP_091192695.1 or (WP_091191537.1 and WP_091194624.1)

12. Methionine synthase, EC 2.1.1.13
   5-Methyltetrahydrofolate + L-Homocysteine → H+ + L-Methionine + 5,6,7,8-Tetrahydrofolate  (cytosol)
   Genes: WP_091190295.1 or WP_091193306.1

13. METS, EC 2.1.1.13
   5-Methyltetrahydrofolate + L-Homocysteine → L-Methionine + 5,6,7,8-Tetrahydrofolate  (cytosol)
   Genes: WP_091190295.1 or WP_091193306.1

14. Homoserine O trans acetylase, EC 2.3.1.31
   Acetyl-CoA + L-Homoserine ⇌ CoA + O Acetyl L homoserine  (cytosol)
   Genes: WP_091190101.1 and WP_091190105.1

15. O acetylhomoserine  thiol  lyase, EC 2.5.1.49
   Hydrogen sulfide + O Acetyl L homoserine → Acetate + H+ + L-Homocysteine  (cytosol)
   Genes: WP_091196567.1

16. Homoserine O-succinyltransferase, EC 2.3.1.46
   L-Homoserine + Succinyl-CoA → CoA + O-Succinyl-L-homoserine  (cytosol)

Genes: WP_091196799.1, WP_091197894.1, WP_091196567.1, WP_091196771.1, WP_091189930.1, WP_091190101.1, WP_091190105.1, WP_091196817.1, WP_091189811.1, WP_091190295.1, WP_091193306.1, WP_091192695.1, WP_091194624.1, WP_091191537.1

Subsystem: Methionine Metabolism